L-arginine biosynthesis in Maritalea myrionectae

Class: Amino-acid biosynthesis. Proteins placed by automatic annotation (unreviewed entries).

Sub-pathway: N(2)-acetyl-L-ornithine from L-glutamate
Step 1 of 4: amino-acid N-acetyltransferase (EC 2.3.1.1); glutamate N-acetyltransferase (EC 2.3.1.35). Genes: argJ (MXMO3_00600, A0A2R4MB18)
  L-glutamate + acetyl-CoA = N-acetyl-L-glutamate + CoA + H(+) [RHEA:24292]
  N(2)-acetyl-L-ornithine + L-glutamate = N-acetyl-L-glutamate + L-ornithine [RHEA:15349]
Step 2 of 4: acetylglutamate kinase (EC 2.7.2.8). Genes: argB (MXMO3_03076, A0A2R4MHU7)
  N-acetyl-L-glutamate + ATP = N-acetyl-L-glutamyl 5-phosphate + ADP [RHEA:14629]
Step 3 of 4: N-acetyl-gamma-glutamyl-phosphate reductase (EC 1.2.1.38). Genes: argC (MXMO3_02257, A0A2R4MFE9)
  N-acetyl-L-glutamate 5-semialdehyde + phosphate + NADP(+) = N-acetyl-L-glutamyl 5-phosphate + NADPH + H(+) [RHEA:21588]
Step 4 of 4: acetylornithine transaminase (EC 2.6.1.11). Genes: argD (MXMO3_03008, A0A2R4MHK9)
  N(2)-acetyl-L-ornithine + 2-oxoglutarate = N-acetyl-L-glutamate 5-semialdehyde + L-glutamate [RHEA:18049]

Sub-pathway: carbamoyl phosphate from bicarbonate
Step 1 of 1: carbamoyl-phosphate synthase (glutamine-hydrolyzing) (EC 6.3.5.5). Genes: carA (MXMO3_01338, A0A2R4MDB2)
  hydrogencarbonate + L-glutamine + 2 ATP + H2O = carbamoyl phosphate + L-glutamate + 2 ADP + phosphate + 2 H(+) [RHEA:18633]
  L-glutamine + H2O = L-glutamate + NH4(+) [RHEA:15889]
Step 1 of 1: carbamoyl-phosphate synthase (glutamine-hydrolyzing) (EC 6.3.5.5); carbamoyl-phosphate synthase (ammonia) (EC 6.3.4.16). Genes: carB (MXMO3_01322, A0A2R4MD04)
  hydrogencarbonate + L-glutamine + 2 ATP + H2O = carbamoyl phosphate + L-glutamate + 2 ADP + phosphate + 2 H(+) [RHEA:18633]
  hydrogencarbonate + NH4(+) + 2 ATP = carbamoyl phosphate + 2 ADP + phosphate + 2 H(+) [RHEA:18029]

Sub-pathway: L-arginine from L-ornithine and carbamoyl phosphate
Step 2 of 3: argininosuccinate synthase (EC 6.3.4.5). Genes: argG (MXMO3_00357, A0A2R4MAD3)
  L-citrulline + L-aspartate + ATP = 2-(N(omega)-L-arginino)succinate + AMP + diphosphate + H(+) [RHEA:10932]
Step 3 of 3: argininosuccinate lyase (EC 4.3.2.1). Genes: argH (MXMO3_00514, A0A2R4MAM7), MXMO3_03249 (A0A2R4MIA6)
  2-(N(omega)-L-arginino)succinate = fumarate + L-arginine [RHEA:24020]
